Pathway: Fructose and mannose metabolism - Lachnospiraceae bacterium KM106-2
KEGG pathway lbx00051
Organism: Lachnospiraceae bacterium KM106-2 (Prokaryotes > Bacteria > Clostridia > unclassified Lachnospiraceae)
Genes are placed on KEGG's reference pathway by orthology. The organism may not use every step.
Class: Metabolism > Carbohydrate metabolism

Reactions:
  D-Fructose => D-Fructose 6-phosphate. ATP + D-Fructose <=> ADP + D-Fructose 6-phosphate (R00760, EC 2.7.1.4). Catalysed by fructokinase: lbkm_1537, lbkm_2056.
  D-Fructose 6-phosphate => D-Fructose 1,6-bisphosphate. ATP + D-Fructose 6-phosphate <=> ADP + D-Fructose 1,6-bisphosphate (R00756, EC 2.7.1.11). Catalysed by 6-phosphofructokinase 1: lbkm_3723; ATP-dependent phosphofructokinase / diphosphate-dependent phosphofructokinase: lbkm_2999, lbkm_3409.
  D-Fructose 6-phosphate <=> D-Fructose 1,6-bisphosphate. Diphosphate + D-Fructose 6-phosphate <=> Orthophosphate + D-Fructose 1,6-bisphosphate (R00764, EC 2.7.1.90). Catalysed by ATP-dependent phosphofructokinase / diphosphate-dependent phosphofructokinase: lbkm_2999, lbkm_3409.
  D-Fructose 1,6-bisphosphate <=> D-Glyceraldehyde 3-phosphate. D-Fructose 1,6-bisphosphate <=> Glycerone phosphate + D-Glyceraldehyde 3-phosphate (R01068, EC 4.1.2.13). Catalysed by fructose-bisphosphate aldolase, class II: lbkm_3169.
  D-Glyceraldehyde 3-phosphate <=> Glycerone phosphate (R01015, EC 5.3.1.1). Catalysed by triosephosphate isomerase (TIM): lbkm_0635.
  D-Fructose 1-phosphate <=> Glycerone phosphate + D-Glyceraldehyde (R02568, EC 4.1.2.13). Catalysed by fructose-bisphosphate aldolase, class II: lbkm_3169.
  D-Fructose 1-phosphate => D-Fructose 1,6-bisphosphate. ATP + D-Fructose 1-phosphate <=> ADP + D-Fructose 1,6-bisphosphate (R13203, EC 2.7.1.56). Catalysed by 1-phosphofructokinase: lbkm_1243.
  D-Fructose => D-Fructose 1-phosphate. Protein N(pi)-phospho-L-histidine + D-Fructose <=> Protein histidine + D-Fructose 1-phosphate (R03232, EC 2.7.1.202). Catalysed by fructose PTS system EIIBC or EIIC component: lbkm_1242.
  L-Rhamnose <=> L-Rhamnulose (R02437, EC 5.3.1.14). Catalysed by L-rhamnose isomerase: lbkm_0163.
  L-Rhamnulose => L-Rhamnulose 1-phosphate. ATP + L-Rhamnulose <=> ADP + L-Rhamnulose 1-phosphate (R03014, EC 2.7.1.5). Catalysed by rhamnulokinase: lbkm_0162.
  L-Rhamnulose 1-phosphate => (S)-Lactaldehyde + Glycerone phosphate. L-Rhamnulose 1-phosphate <=> Glycerone phosphate + (S)-Lactaldehyde (R02263, EC 4.1.2.19). Catalysed by rhamnulose-1-phosphate aldolase: lbkm_0164.
  L-Fuculose 1-phosphate => (S)-Lactaldehyde + Glycerone phosphate. L-Fuculose 1-phosphate <=> Glycerone phosphate + (S)-Lactaldehyde (R02262, EC 4.1.2.17). Catalysed by L-fuculose-phosphate aldolase: lbkm_4045.
  D-Allose 6-phosphate <=> D-Allulose 6-phosphate (R09030, EC 5.3.1.6). Catalysed by ribose 5-phosphate isomerase B: lbkm_3469.
